Organism: Mus musculus (translated from human by orthology)
Evidence: text mining, prediction, high-throughput screens or automatic expansion of pathway diagrams; not curated as such by hand

Text-mined or predicted regulation:
1. Transcription factors without a cited paper, each regulates transcription of [this gene product]: Brf2, Mafg, Nfe2l1, Zfp217 [ReMap, DoRothEA confidence D]; Cebpa, Ctcf, Egr1, Esr1, Ets1, Fos, Foxa1, Gata3, Hnf4a, Mitf, Prdm14, Stat1, Tfap2c [PAZAR, DoRothEA confidence D]; Gata2 [ENCODE-proximal, PAZAR, DoRothEA confidence D]

Target: Tmem26
Identifier: Q3UP23
Protein name: Transmembrane protein 26